Organism: Azospirillum cavernae. Proteins placed by automatic annotation (unreviewed entries).

Member: phosphogluconate dehydratase (EC 4.2.1.12). Genes: edd (D3877_27515, A0A418VMV4)
  6-phospho-D-gluconate = 2-dehydro-3-deoxy-6-phospho-D-gluconate + H2O [RHEA:17277]

Pathway: Entner-Doudoroff pathway (carbohydrate metabolism) in Azospirillum cavernae.
